DNA replication in Legionella wadsworthii

Class: Genetic information processing. Proteins placed by automatic annotation (unreviewed entries).

Member: ribonucleoside-diphosphate reductase (EC 1.17.4.1). Genes: rir1 (NCTC11532_01676, A0A378LT24), nrdB (NCTC11532_01677, A0A378LZK4)
  a 2'-deoxyribonucleoside 5'-diphosphate + [thioredoxin]-disulfide + H2O = a ribonucleoside 5'-diphosphate + [thioredoxin]-dithiol [RHEA:23252]
